UMP biosynthesis via de novo pathway in Deinococcus aerius

Class: Pyrimidine metabolism. Proteins placed by automatic annotation (unreviewed entries).

Sub-pathway: (S)-dihydroorotate from bicarbonate
Step 1 of 3: carbamoyl-phosphate synthase (glutamine-hydrolyzing) (EC 6.3.5.5); glutaminase (EC 3.5.1.2). Genes: carA (DAERI_140110, A0A2I9CZ30)
  hydrogencarbonate + L-glutamine + 2 ATP + H2O = carbamoyl phosphate + L-glutamate + 2 ADP + phosphate + 2 H(+) [RHEA:18633]
  L-glutamine + H2O = L-glutamate + NH4(+) [RHEA:15889]
Step 1 of 3: carbamoyl-phosphate synthase (glutamine-hydrolyzing) (EC 6.3.5.5); carbamoyl-phosphate synthase (ammonia) (EC 6.3.4.16). Genes: carB (DAERI_140129, A0A2I9DLT5)
  hydrogencarbonate + L-glutamine + 2 ATP + H2O = carbamoyl phosphate + L-glutamate + 2 ADP + phosphate + 2 H(+) [RHEA:18633]
  hydrogencarbonate + NH4(+) + 2 ATP = carbamoyl phosphate + 2 ADP + phosphate + 2 H(+) [RHEA:18029]
Step 2 of 3: aspartate carbamoyltransferase (EC 2.1.3.2). Genes: pyrB (DAERI_010293, A0A2I9DHG8)
  carbamoyl phosphate + L-aspartate = N-carbamoyl-L-aspartate + phosphate + H(+) [RHEA:20013]
Step 3 of 3: dihydroorotase (EC 3.5.2.3). Genes: pyrC (DAERI_010292, A0A2I9D226)
  (S)-dihydroorotate + H2O = N-carbamoyl-L-aspartate + H(+) [RHEA:24296]

Sub-pathway: orotate from (S)-dihydroorotate (quinone route)
Step 1 of 1: dihydroorotate dehydrogenase (quinone) (EC 1.3.5.2). Genes: pyrD (DAERI_010284, A0A2I9CRF2)
  (S)-dihydroorotate + a quinone = orotate + a quinol [RHEA:30187]

Sub-pathway: UMP from orotate
Step 1 of 2: orotate phosphoribosyltransferase (EC 2.4.2.10). Genes: pyrE (DAERI_130105, A0A2I9E132)
  orotidine 5'-phosphate + diphosphate = orotate + 5-phospho-alpha-D-ribose 1-diphosphate [RHEA:10380]
Step 2 of 2: orotidine-5'-phosphate decarboxylase (EC 4.1.1.23). Genes: pyrF (DAERI_030185, A0A2I9CTD1)
  orotidine 5'-phosphate + H(+) = UMP + CO2 [RHEA:11596]
